Ubiquinone and other terpenoid-quinone biosynthesis - Pseudoalteromonas tunicata
KEGG pathway ptu00130
Organism: Pseudoalteromonas tunicata (Prokaryotes > Bacteria > other Gammaproteobacteria > Pseudoalteromonas)
Projected from a reference pathway through KEGG orthologs, so not all of it need apply to this organism.
Class: Metabolism > Metabolism of cofactors and vitamins

Ubiquinone biosynthesis, prokaryotes, chorismate (+ polyprenyl-PP) => ubiquinol (module M00117, complete in this genome)
(1) Chorismate <=> 4-Hydroxybenzoate. 4-Hydroxybenzoate + Pyruvate <=> Chorismate (R01302, EC 4.1.3.40). Catalysed by chorismate lyase: ubiC (PTUN_a3537).
(2) 4-Hydroxybenzoate + all-trans-Polyprenyl diphosphate => 4-Hydroxy-3-polyprenylbenzoate. all-trans-Polyprenyl diphosphate + 4-Hydroxybenzoate <=> 4-Hydroxy-3-polyprenylbenzoate + Diphosphate (R05000, EC 2.5.1.39). Catalysed by 4-hydroxybenzoate polyprenyltransferase: ubiA (PTUN_a3536).
(3) 4-Hydroxy-3-polyprenylbenzoate => 2-Polyprenylphenol. 2-Polyprenylphenol + CO2 <=> 4-Hydroxy-3-polyprenylbenzoate (R04985, EC 4.1.1.98). Catalysed by 4-hydroxy-3-polyprenylbenzoate decarboxylase: ubiD (PTUN_a0102); flavin prenyltransferase: ubiX (PTUN_a3637).
(4) 2-Polyprenylphenol => 2-Polyprenyl-6-hydroxyphenol. 2-Polyprenylphenol + NADPH + H+ + Oxygen <=> 2-Polyprenyl-6-hydroxyphenol + NADP+ + H2O (R08768, EC 1.14.13.240). Catalysed by 2-polyprenylphenol 6-hydroxylase: PTUN_a1137.
(5) 2-Polyprenyl-6-hydroxyphenol => 2-Polyprenyl-6-methoxyphenol. 2-Polyprenyl-6-hydroxyphenol + S-Adenosyl-L-methionine <=> 2-Polyprenyl-6-methoxyphenol + S-Adenosyl-L-homocysteine (R08769, EC 2.1.1.222). Catalysed by 2-polyprenyl-6-hydroxyphenyl methylase / 3-demethylubiquinone-9 3-methyltransferase: ubiG (PTUN_a2128).
(6) 2-Polyprenyl-6-methoxyphenol => 2-Methoxy-6-all-trans-polyprenyl-1,4-benzoquinol. 2-Polyprenyl-6-methoxyphenol + Oxygen <=> 2-Methoxy-6-all-trans-polyprenyl-1,4-benzoquinol + H2O (R12658, EC 1.14.13.-). Catalysed by 2-octaprenyl-6-methoxyphenol hydroxylase: ubiH (PTUN_a1136).
(7) 2-Methoxy-6-all-trans-polyprenyl-1,4-benzoquinol => 5-Methoxy-2-methyl-3-(all-trans-polyprenyl)benzene-1,4-diol. S-Adenosyl-L-methionine + 2-Methoxy-6-all-trans-polyprenyl-1,4-benzoquinol <=> S-Adenosyl-L-homocysteine + 5-Methoxy-2-methyl-3-(all-trans-polyprenyl)benzene-1,4-diol (R09737, EC 2.1.1.201). Catalysed by demethylmenaquinone methyltransferase / 2-methoxy-6-polyprenyl-1,4-benzoquinol methylase: ubiE (PTUN_a4001).
(8) 5-Methoxy-2-methyl-3-(all-trans-polyprenyl)benzene-1,4-diol => 3-Demethylubiquinol. 5-Methoxy-2-methyl-3-(all-trans-polyprenyl)benzene-1,4-diol + Reduced acceptor + Oxygen <=> 3-Demethylubiquinol + Acceptor + H2O (R12067, EC 1.14.99.60). Catalysed by 3-demethoxyubiquinol 3-hydroxylase: ubiF (PTUN_a1479).
(9) 3-Demethylubiquinol => Ubiquinol. S-Adenosyl-L-methionine + 3-Demethylubiquinol <=> S-Adenosyl-L-homocysteine + Ubiquinol (R12657, EC 2.1.1.64). Catalysed by 2-polyprenyl-6-hydroxyphenyl methylase / 3-demethylubiquinone-9 3-methyltransferase: ubiG.

Further reactions
* Demethylmenaquinol => Menaquinol. Demethylmenaquinol + S-Adenosyl-L-methionine <=> Menaquinol + S-Adenosyl-L-homocysteine (R09736, EC 2.1.1.163). Catalysed by demethylmenaquinone methyltransferase / 2-methoxy-6-polyprenyl-1,4-benzoquinol methylase: ubiE.
* Phylloquinone => Phylloquinol. Phylloquinone + NADH + H+ <=> Phylloquinol + NAD+ (R03816, EC 1.6.5.2). Catalysed by NAD(P)H dehydrogenase (quinone): wrbA (PTUN_a1598).
* Links 2-Polyprenyl-3-methyl-6-methoxy-1,4-benzoquinone and 2-Polyprenyl-3-methyl-5-hydroxy-6-methoxy-1,4-benzoquinone. 2-Polyprenyl-3-methyl-6-methoxy-1,4-benzoquinone + Reduced acceptor + Oxygen <=> 2-Polyprenyl-3-methyl-5-hydroxy-6-methoxy-1,4-benzoquinone + Acceptor + H2O (R08775, EC 1.14.13.-). Catalysed by 3-demethoxyubiquinol 3-hydroxylase: ubiF.
* Menaquinone => Menaquinol. Menaquinone + H+ + NADH <=> Menaquinol + NAD+ (R02964, EC 1.6.5.2). Catalysed by NAD(P)H dehydrogenase (quinone): wrbA.
* 3-(4-Hydroxyphenyl)pyruvate => Homogentisate. 3-(4-Hydroxyphenyl)pyruvate + Oxygen <=> Homogentisate + CO2 (R02521, EC 1.13.11.27). Catalysed by 4-hydroxyphenylpyruvate dioxygenase: hppD (PTUN_a3056).
* 2-Polyprenyl-6-methoxyphenol + Oxygen <=> 2-Polyprenyl-6-methoxy-1,4-benzoquinone + H2O (R08773, EC 1.14.13.-). Catalysed by 2-octaprenyl-6-methoxyphenol hydroxylase: ubiH.
* 2-Polyprenyl-6-methoxy-1,4-benzoquinone + S-Adenosyl-L-methionine <=> 2-Polyprenyl-3-methyl-6-methoxy-1,4-benzoquinone + S-Adenosyl-L-homocysteine (R08774). Catalysed by demethylmenaquinone methyltransferase / 2-methoxy-6-polyprenyl-1,4-benzoquinol methylase: ubiE.

Modules complete in this genome
* Ubiquinone biosynthesis, prokaryotes, chorismate (+ polyprenyl-PP) => ubiquinol (M00117)
